Pathway: Porphyrin metabolism - Shewanella japonica
KEGG pathway sja00860
Organism: Shewanella japonica (Prokaryotes > Bacteria > other Gammaproteobacteria > Shewanella)
The steps and any description are KEGG's general ones. This genome's genes are matched to them by orthology.
Class: Metabolism > Metabolism of cofactors and vitamins

Heme biosynthesis, plants and bacteria, glutamate => heme (module M00121, complete in this genome):
(1) L-Glutamate => L-Glutamyl-tRNA(Glu). tRNA(Glu) + L-Glutamate + ATP <=> L-Glutamyl-tRNA(Glu) + Diphosphate + AMP (R05578, EC 6.1.1.17). Catalysed by glutamyl-tRNA synthetase: SJ2017_2813.
(2) L-Glutamyl-tRNA(Glu) => (S)-4-Amino-5-oxopentanoate. L-Glutamyl-tRNA(Glu) + NADPH + H+ <=> (S)-4-Amino-5-oxopentanoate + tRNA(Glu) + NADP+ (R04109, EC 1.2.1.70). Catalysed by glutamyl-tRNA reductase: SJ2017_1046.
(3) (S)-4-Amino-5-oxopentanoate => 5-Aminolevulinate. 5-Aminolevulinate <=> (S)-4-Amino-5-oxopentanoate (R02272, EC 5.4.3.8). Catalysed by glutamate-1-semialdehyde 2,1-aminomutase: SJ2017_1195.
(4) 5-Aminolevulinate => Porphobilinogen. 2 5-Aminolevulinate <=> Porphobilinogen + 2 H2O (R00036, EC 4.2.1.24). Catalysed by porphobilinogen synthase: SJ2017_3745.
(5) Porphobilinogen => Hydroxymethylbilane. 4 Porphobilinogen + H2O <=> Hydroxymethylbilane + 4 Ammonia (R00084, EC 2.5.1.61). Catalysed by hydroxymethylbilane synthase: SJ2017_3791.
(6) Hydroxymethylbilane => Uroporphyrinogen III. Hydroxymethylbilane <=> Uroporphyrinogen III + H2O (R03165, EC 4.2.1.75). Catalysed by uroporphyrinogen-III synthase: SJ2017_3792.
(7) Uroporphyrinogen III => Coproporphyrinogen III. Uroporphyrinogen III <=> Coproporphyrinogen III + 4 CO2 (R03197, EC 4.1.1.37). Catalysed by uroporphyrinogen decarboxylase: SJ2017_3729.
(8) Coproporphyrinogen III => Protoporphyrinogen IX. Coproporphyrinogen III + Oxygen <=> Protoporphyrinogen IX + 2 CO2 + 2 H2O (R03220, EC 1.3.3.3). Catalysed by coproporphyrinogen III oxidase: SJ2017_0032. Alternatively: Coproporphyrinogen III + 2 S-Adenosyl-L-methionine <=> Protoporphyrinogen IX + 2 CO2 + 2 L-Methionine + 2 5'-Deoxyadenosine (R06895, EC 1.3.98.3). Catalysed by oxygen-independent coproporphyrinogen III oxidase: SJ2017_0043.
(9) Protoporphyrinogen IX => Protoporphyrin. Protoporphyrinogen IX + 3 Quinone <=> Protoporphyrin + 3 Hydroquinone (R09489, EC 1.3.5.3). Catalysed by menaquinone-dependent protoporphyrinogen oxidase: SJ2017_3313, SJ2017_0018, SJ2017_0020.
(10) Protoporphyrin => Heme. Protoporphyrin + Fe2+ <=> Heme + 2 H+ (R00310, EC 4.98.1.1). Catalysed by protoporphyrin/coproporphyrin ferrochelatase: SJ2017_1323.

Cobalamin biosynthesis, cobyrinate a,c-diamide => cobalamin (module M00122, complete in this genome):
(1) Cob(II)yrinate a,c diamide => Adenosyl cobyrinate a,c diamide. 2 ATP + 2 Cob(II)yrinate a,c diamide + [Reduced NADPH---hemoprotein reductase] <=> 2 Triphosphate + 2 Adenosyl cobyrinate a,c diamide + [Oxidized NADPH---hemoprotein reductase] (R12184, EC 2.5.1.17). Catalysed by cob(I)alamin adenosyltransferase: SJ2017_3250.
(2) Adenosyl cobyrinate a,c diamide => Adenosyl cobyrinate hexaamide. Adenosyl cobyrinate a,c diamide + 4 L-Glutamine + 4 ATP + 4 H2O <=> Adenosyl cobyrinate hexaamide + 4 L-Glutamate + 4 Orthophosphate + 4 ADP (R05225, EC 6.3.5.10). Catalysed by adenosylcobyric acid synthase: SJ2017_3251.
(3) Adenosyl cobyrinate hexaamide => Adenosyl cobinamide. ATP + Adenosyl cobyrinate hexaamide + (R)-1-Aminopropan-2-ol <=> ADP + Orthophosphate + Adenosyl cobinamide (R07302, EC 6.3.1.10). Catalysed by adenosylcobinamide-phosphate synthase: SJ2017_1209.
(4) Adenosyl cobinamide => Adenosyl cobinamide phosphate. Adenosyl cobinamide + ATP <=> Adenosyl cobinamide phosphate + ADP (R05221, EC 2.7.1.156). Catalysed by adenosylcobinamide kinase / adenosylcobinamide-phosphate guanylyltransferase: SJ2017_3252. Alternatively: Adenosyl cobinamide + GTP <=> Adenosyl cobinamide phosphate + GDP (R06558, EC 2.7.1.156). Catalysed by adenosylcobinamide kinase / adenosylcobinamide-phosphate guanylyltransferase: SJ2017_3252.
  Alternative to steps 3-4: Adenosyl cobyrinate hexaamide => Adenosyl cobinamide phosphate. Adenosyl cobyrinate hexaamide + D-1-Aminopropan-2-ol O-phosphate + ATP <=> Adenosyl cobinamide phosphate + ADP + Orthophosphate (R06529, EC 6.3.1.10). Catalysed by adenosylcobinamide-phosphate synthase: SJ2017_1209.
(5) Adenosyl cobinamide phosphate => Adenosine-GDP-cobinamide. Adenosyl cobinamide phosphate + GTP <=> Adenosine-GDP-cobinamide + Diphosphate (R05222, EC 2.7.7.62). Catalysed by adenosylcobinamide kinase / adenosylcobinamide-phosphate guanylyltransferase: SJ2017_3252.
(6) New starting compound: Dimethylbenzimidazole => N1-(5-Phospho-alpha-D-ribosyl)-5,6-dimethylbenzimidazole. Nicotinate D-ribonucleotide + Dimethylbenzimidazole <=> Nicotinate + N1-(5-Phospho-alpha-D-ribosyl)-5,6-dimethylbenzimidazole + H+ (R04148, EC 2.4.2.21). Catalysed by nicotinate-nucleotide--dimethylbenzimidazole phosphoribosyltransferase: SJ2017_3254.
(7) N1-(5-Phospho-alpha-D-ribosyl)-5,6-dimethylbenzimidazole => alpha-Ribazole. N1-(5-Phospho-alpha-D-ribosyl)-5,6-dimethylbenzimidazole + H2O <=> alpha-Ribazole + Orthophosphate (R04594, EC 3.1.3.73). Catalysed by alpha-ribazole phosphatase: SJ2017_3258.
(8) Adenosine-GDP-cobinamide + alpha-Ribazole => Cobamide coenzyme. Cobamide coenzyme + GMP <=> Adenosine-GDP-cobinamide + alpha-Ribazole (R05223, EC 2.7.8.26). Catalysed by adenosylcobinamide-GDP ribazoletransferase: SJ2017_3253.

Siroheme biosynthesis, glutamyl-tRNA => siroheme (module M00846, partly present):
(1) L-Glutamyl-tRNA(Glu) => (S)-4-Amino-5-oxopentanoate. Reaction R04109 (SJ2017_1046), as in step 2 of module M00121.
(2) (S)-4-Amino-5-oxopentanoate => 5-Aminolevulinate. Reaction R02272 (SJ2017_1195), as in step 3 of module M00121.
(3) 5-Aminolevulinate => Porphobilinogen. Reaction R00036 (SJ2017_3745), as in step 4 of module M00121.
(4) Porphobilinogen => Hydroxymethylbilane. Reaction R00084 (SJ2017_3791), as in step 5 of module M00121.
(5) Hydroxymethylbilane => Uroporphyrinogen III. Reaction R03165 (SJ2017_3792), as in step 6 of module M00121.
(6) Uroporphyrinogen III => Precorrin 2. 2 S-Adenosyl-L-methionine + Uroporphyrinogen III <=> 2 S-Adenosyl-L-homocysteine + Precorrin 2 (R03194, EC 2.1.1.107). Catalysed by uroporphyrin-III C-methyltransferase: SJ2017_3410, SJ2017_1693; uroporphyrin-III C-methyltransferase: SJ2017_3793.
(7) Precorrin 2 => Sirohydrochlorin. Precorrin 2 + NAD+ <=> Sirohydrochlorin + NADH + H+ (R03947, EC 1.3.1.76). Catalysed by precorrin-2 dehydrogenase: SJ2017_2793.
(8) Sirohydrochlorin => Siroheme. Reaction R02864. No gene is listed for this step.

Further reactions:
  Coproporphyrin III => Fe-coproporphyrin III. Fe-coproporphyrin III + 2 H+ <=> Coproporphyrin III + Fe2+ (R11329, EC 4.99.1.9). Catalysed by protoporphyrin/coproporphyrin ferrochelatase: SJ2017_1323.
  Cob(I)yrinate a,c diamide => Adenosyl cobyrinate a,c diamide. Cob(I)yrinate a,c diamide + ATP <=> Adenosyl cobyrinate a,c diamide + Triphosphate (R05220, EC 2.5.1.17). Catalysed by cob(I)alamin adenosyltransferase: SJ2017_3250.
  Uroporphyrinogen I => Coproporphyrinogen I. Uroporphyrinogen I <=> Coproporphyrinogen I + 4 CO2 (R04972, EC 4.1.1.37). Catalysed by uroporphyrinogen decarboxylase: SJ2017_3729.
  Fe2+ => Fe3+. Oxygen + 4 Fe2+ + 4 H+ <=> 4 Fe3+ + 2 H2O (R00078, EC 1.16.3.1). Catalysed by bacterioferritin: SJ2017_3189, SJ2017_3190.
  Heme => Heme O. Heme + H2O + trans,trans-Farnesyl diphosphate <=> Heme O + Diphosphate (R07411, EC 2.5.1.141). Catalysed by heme o synthase: SJ2017_0187.
  Heme O => Heme A. Heme O + H2O + 2 Acceptor <=> Heme A + 2 Reduced acceptor (R07412, EC 1.17.99.9). Catalysed by heme a synthase: SJ2017_0188.
  Heme => Biliverdin-IX-delta + Fe2+. Heme + 3 Reduced acceptor + 3 Oxygen <=> Biliverdin-IX-delta + CO + Fe2+ + 3 Acceptor + 3 H2O (R11816, EC 1.14.99.58). Catalysed by heme oxygenase (biliverdin-IX-beta and delta-forming): SJ2017_0145.
  Heme => Biliverdin-IX-beta + Fe2+. Heme + 3 Reduced acceptor + 3 Oxygen <=> Biliverdin-IX-beta + CO + Fe2+ + 3 Acceptor + 3 H2O (R11817, EC 1.14.99.58). Catalysed by heme oxygenase (biliverdin-IX-beta and delta-forming): SJ2017_0145.
  Cob(I)alamin => Cobamide coenzyme. ATP + Cob(I)alamin <=> Triphosphate + Cobamide coenzyme (R01492, EC 2.5.1.17). Catalysed by cob(I)alamin adenosyltransferase: SJ2017_3250.
  Cobinamide => Adenosyl cobinamide. ATP + Cobinamide <=> Triphosphate + Adenosyl cobinamide (R07268, EC 2.5.1.17). Catalysed by cob(I)alamin adenosyltransferase: SJ2017_3250.

Modules complete in this genome:
  Heme biosynthesis, plants and bacteria, glutamate => heme (M00121)
  Cobalamin biosynthesis, cobyrinate a,c-diamide => cobalamin (M00122)
